Canavanine biosynthesis

Organism: Theobroma cacao
Source: Plant Reactome R-TCA-1119444; GO: amino acid biosynthetic process (GO:0008652)

Inferred computationally, by protein orthology, from the curated rice pathway; names of forms and residue numbers follow that pathway's proteins.

Part of: Amino acid biosynthesis

Steps in order:

Step 1. L-canaline+carbamoyl-phosphate->O-ureidohomoserine+phosphate
Equation: L-canaline + CAP => O-ureidohomoserine + Pi
Takes place in: cytosol
Enzyme or catalyst: Ornithine carbamoyltransferase, ornithine carbamoyltransferase activity (EC 2.1.3.3)
Where:
  CAP = carbamoyl phosphate(2-)
  Ornithine carbamoyltransferase = any of TCM_030814, TCM_034077
Next: step 2

Step 2. O-ureidohomoserine+L-aspartate+ATP->canavaninosuccinate+AMP+diphosphate
Equation: O-ureidohomoserine + L-Asp + ATP => canavaninosuccinate + AMP + PPi
Takes place in: cytosol
Enzyme or catalyst: TCM_014608, argininosuccinate synthase activity (EC 6.3.4.5)
Where:
  L-Asp = L-aspartate(1-)

Members (3): TCM_014608, TCM_030814, TCM_034077